A KEGG organism pathway
Organism: Aneurinibacillus sp. XH2 (Prokaryotes > Bacteria > Bacilli > Aneurinibacillus)
Genes are placed on KEGG's reference pathway by orthology. The organism may not use every step.

Interactions and regulation (reference wiring, genes placed by orthology)
* ACH33_04440 [iscS]/ACH33_13645 [iscS] activates ACH33_12100 [TST].
* ACH33_09465 [moaD] binds ACH33_14135 [moeB].
* ACH33_09465 [moaD] activates ACH33_09460 [MOCS2B].
* ACH33_04440 [iscS]/ACH33_13645 [iscS] activates ACH33_14135 [moeB].
* ACH33_04440 [iscS]/ACH33_13645 [iscS] activates ACH33_13640 [thiI].

Genes
* ACH33_04440: cysteine desulfurase NifS [K04487; EC 2.8.1.7]
* ACH33_13645: cysteine desulfurase [K04487; EC 2.8.1.7]
* ACH33_12100: 3-mercaptopyruvate sulfurtransferase [K01011; EC 2.8.1.1, 2.8.1.2]
* ACH33_02865: tRNA(5-methylaminomethyl-2-thiouridylate)-methyltransferase [K00566; EC 2.8.1.13]
* ACH33_09460: molybdenum cofactor biosynthesis protein MoaE [K03635; EC 2.8.1.12]
* ACH33_14120: cyclic pyranopterin phosphate synthase MoaA [K03639; EC 4.1.99.22]
* ACH33_09465: hypothetical protein [K03636]
* ACH33_14135: thiamine biosynthesis protein ThiF [K21029; EC 2.7.7.80]
* moaC (ACH33_14115): cyclic pyranopterin monophosphate synthase accessory protein [K03637; EC 4.6.1.17]
* ACH33_16365: molybdenum cofactor biosynthesis protein [K03831; EC 2.7.7.75]
* ACH33_09400: molybdenum cofactor biosynthesis protein B [K03638; EC 2.7.7.75]
* ACH33_13640: thiamine biosynthesis protein ThiI [K03151; EC 2.8.1.4]
* ACH33_14280: thiamine biosynthesis protein ThiS [K03154]
* ACH33_10605: hypothetical protein [K21140; EC 3.13.1.6]

This pathway is Sulfur relay system - Aneurinibacillus sp. XH2.
KEGG pathway anx04122
Class: Genetic Information Processing > Folding, sorting and degradation

Ubiquitin and ubiquitin-like proteins (Ubls) are signalling messengers that control many cellular functions, such as cell proliferation, apoptosis, and DNA repair. It is suggested that Ub-protein modification evolved from prokaryotic sulfurtransfer systems. Molybdenum cofactor (Moco) and thiamin are sulfur-containing cofactors whose biosynthesis includes a key sulfur transfer step that uses unique sulfur carrier proteins, MoaD and ThiS. Ubiquitin, MoaD, and ThiS are all structurally related proteins whose C-termini are activated through adenylation by homologous E1-like enzymes. s2T biosynthesis may share similar chemistry with Moco and thiamin synthesis. In Saccharomyces cerevisiae, Urm1 and Uba4 function as part of a ubl protein conjugation system, though they have sequence homology to bacterial sulfur-transfer enzymes and the ability to function in sulfur transfer.
